Transport, Outer Membrane in Saccharospirillum impatiens DSM 12546
Subsystem of EMBL GEMs Saccharospirillum impatiens DSM 12546, a genome-scale metabolic model of Saccharospirillum impatiens DSM 12546. It holds 24 reactions and 5 genes.
The model file names no subsystems; reactions are grouped by the subsystem or pathway that their identifiers have in BiGG, VMH, KEGG or MetaCyc, so a group may be only a fragment of its pathway.

1. 1,4-alpha-D-glucan transport via diffusion (extracellular to periplasm) irreversible (14GLUCANtexi), EC 2.4.1.161
   1,4-alpha-D-glucan [extracellular space] -> 1,4-alpha-D-glucan [periplasm]

2. 3,4DHBZt2 (3_4DHBZt2)
   3,4-Dihydroxybenzoate [extracellular space] <-> 3,4-Dihydroxybenzoate [periplasm]
   Genes: WP_028671541.1

3. DHCINM transport via diffusion  extracellular to periplasm (34DHCINMtex)
   3,4-Dihydroxy-trans-cinnamate [extracellular space] <-> 3,4-Dihydroxy-trans-cinnamate [periplasm]

4. 3-methylbutanoic acid transport via diffusion (extracellular to periplasm) (3MBtex)
   3-Methylbutanoic acid [extracellular space] <-> 3-Methylbutanoic acid [periplasm]
   Genes: WP_028671796.1 or WP_037336900.1

5. 4-Hydroxybenzoate transport (extracellular) (4HBZtex)
   4-Hydroxybenzoate [extracellular space] <-> 4-Hydroxybenzoate [periplasm]
   Genes: WP_028671796.1 or WP_037336900.1

6. Benzaldehyde transport via diffusion (Extra-organism to periplasm) (BZALtex)
   Benzaldehyde [periplasm] <-> Benzaldehyde [extracellular space]
   Genes: WP_028671796.1 or WP_037336900.1

7. CHOLS LPAREN ex RPAREN (CHOLS_ex)
   Choline sulfate [extracellular space] <-> Choline sulfate [periplasm]
   Genes: WP_028669399.1

8. Conyferyl alcohol transport via diffusion  extracellular to periplasm (CONFRLtex)
   Coniferol [extracellular space] <-> Coniferol [periplasm]

9. Deoxycytidine transport via diffusion (extracellular to periplasm) (DCYTtex)
   Deoxycytidine [extracellular space] <-> Deoxycytidine [periplasm]

10. Guanine transport via diffusion (extracellular to periplasm) (GUAtex)
   Guanine [extracellular space] <-> Guanine [periplasm]
   Genes: WP_028671796.1 or WP_037336900.1

11. Bicarbonate transport via diffusion (extracellular to periplasm) (HCO3tex)
   Bicarbonate [extracellular space] <-> Bicarbonate [periplasm]

12. 4-hydroxyphenylacetate transport via diffusion (extracellular to periplasm) (HPAtex)
   4-Hydroxyphenylacetate [extracellular space] <-> 4-Hydroxyphenylacetate [periplasm]
   Genes: WP_051207956.1

13. Isobutyrate transport via diffusion (extracellular to periplasm) (IBTtex)
   Isobutyrate [extracellular space] <-> Isobutyrate [periplasm]
   Genes: WP_028671796.1 or WP_037336900.1

14. Inosine transport via diffusion (extracellular to periplasm) (INStex)
   Inosine [extracellular space] <-> Inosine [periplasm]

15. KDO(2)-lipid IV A transport via vector (periplasm to extracellular) (K2L4Atex)
   KDO(2)-lipid IV(A) [periplasm] -> KDO(2)-lipid IV(A) [extracellular space]

16. Maltohexaose transport via diffusion (extracellular to periplasm) irreversible (MALTHXtexi)
   Maltohexaose [extracellular space] -> Maltohexaose [periplasm]

17. MaltopentaoseMaltotriose transport via diffusion (extracellular to periplasm) irreversible (MALTPTtexi)
   Maltopentaose [extracellular space] -> Maltopentaose [periplasm]

18. MaltoseMaltotriose transport via diffusion (extracellular to periplasm) irreversible (MALTtexi)
   Maltose [extracellular space] -> Maltose [periplasm]

19. Maltotriose transport via diffusion (extracellular to periplasm) irreversible (MALTTRtexi)
   Maltotriose [extracellular space] -> Maltotriose [periplasm]

20. MaltotetraoseMaltotriose transport via diffusion (extracellular to periplasm) irreversible (MALTTTRtexi)
   Maltotetraose [extracellular space] -> Maltotetraose [periplasm]

21. Oxalate:Formate antiporter (extracellular to periplasm) (OXFOtex)
   Oxalate [extracellular space] <-> Oxalate [periplasm]
   Genes: WP_028671796.1 or WP_037336900.1

22. Salmochelin S4 Fe III transport via ton system extracellular (SALCHS4FEtonex)
   H+ [periplasm] + Salmochelin-S4-Fe-III [extracellular space] -> H+ [cytosol] + Salmochelin-S4-Fe-III [periplasm]

23. T4HCINNM transport via diffusion  extracellular to periplasm (T4HCINNMtex)
   Trans 4 Hydroxycinnamate [extracellular space] <-> Trans 4 Hydroxycinnamate [periplasm]

24. Toluene  outer membrane porin transport (TOLtex)
   Toluene [extracellular space] <-> Toluene [periplasm]
   Genes: WP_028671796.1 or WP_037336900.1

Genes: WP_028671541.1, WP_028671796.1, WP_037336900.1, WP_028669399.1, WP_051207956.1